A KEGG organism pathway
Organism: Mycobacterium adipatum (Prokaryotes > Bacteria > Actinomycetota > Mycobacterium)
Projected from a reference pathway through KEGG orthologs, so not all of it need apply to this organism.
Only part of this genome's gene assignments is listed here.

[Genes]
A7U43_08710: chaperonin GroL [K04077; EC 5.6.1.7]
A7U43_26710: chaperonin GroL [K04077; EC 5.6.1.7]
A7U43_27060: serine/threonine protein kinase [K14949; EC 2.7.11.1]
A7U43_04725: (2Fe-2S)-binding protein [K14952]
A7U43_05115: hypothetical protein [K14953]
A7U43_14320: hypothetical protein [K14953]

The pathway described above: Tuberculosis - Mycobacterium adipatum
KEGG pathway madi05152
Class: Human Diseases > Infectious disease: bacterial
